MapMan bin: Cell wall organisation > sporopollenin > export > sporopollenin precursor exporter
Species: Chenopodium quinoa
Database: MapMan bin assignment (PLAZA 5.0)
Identifier: 21.8.2.1
Parent bin: Cell wall organisation > sporopollenin > export

Genes assigned to this bin (2):
- AUR62035671
- LOC110706741 (ABC transporter G family member 26-like)
